Organism: Streptomyces scopuliridis RB72. Proteins placed by automatic annotation (unreviewed entries).

Sub-pathway: FAD from FMN
Step 1 of 1: FAD synthase (EC 2.7.7.2); riboflavin kinase (EC 2.7.1.26). Genes: Y717_23480 (A0A2T7TD51)
  FMN + ATP + H(+) = FAD + diphosphate [RHEA:17237]
  riboflavin + ATP = FMN + ADP + H(+) [RHEA:14357]

Pathway: FAD biosynthesis (cofactor biosynthesis) in Streptomyces scopuliridis RB72.
